Possible biosynthetic pathway of dysiherbols A–E
Divergent total synthesis of the revised structures of marine anti-cancer meroterpenoids (+)-dysiherbols A–E. Chuanke Chong, et al. Chem Sci. 2023 Mar 22;14(12):3302-3310. PMC10033909, SF1
